Pathway: Ribosome biogenesis in eukaryotes - Oceanimonas sp. GK1
KEGG pathway oce03008
Organism: Oceanimonas sp. GK1 (Prokaryotes > Bacteria > other Gammaproteobacteria > Oceanimonas)
Projected from a reference pathway through KEGG orthologs, so not all of it need apply to this organism.
Class: Genetic Information Processing > Translation

Genes
  GU3_04630: ribonuclease III [K03685; EC 3.1.26.3]
  GU3_05375: oligoribonuclease [K13288; EC 3.1.-.-]
